MapMan bin: Phytohormone action > strigolactone > perception and signal transduction > signal modulator (SMXL)
Species: Brassica rapa
Database: MapMan bin assignment (PLAZA 5.0)
Identifier: 11.9.2.3
Parent bin: Phytohormone action > strigolactone > perception and signal transduction

Genes assigned to this bin (17):
BraA01t00725Z, BraA01t00766Z, BraA02t05900Z, BraA02t05940Z, BraA03t11483Z, BraA03t13992Z, BraA03t15031Z, BraA04t16390Z, BraA04t18250Z, BraA05t19596Z, BraA05t20465Z, BraA08t33911Z, BraA09t40023Z, BraA09t41997Z, BraA10t42837Z, BraA10t43538Z, BraA10t43593Z
